L-lysine degradation via saccharopine pathway in Lujinxingia litoralis

Class: Amino-acid degradation. Proteins placed by automatic annotation (unreviewed entries).

Sub-pathway: glutaryl-CoA from L-lysine
Step 6 of 6: dihydrolipoyllysine-residue succinyltransferase (EC 2.3.1.61). Genes: DL240_17845 (A0A328C6U9)
  N(6)-[(R)-dihydrolipoyl]-L-lysyl-[protein] + succinyl-CoA = N(6)-[(R)-S(8)-succinyldihydrolipoyl]-L-lysyl-[protein] + CoA [RHEA:15213]
